Organism: Streptomyces luteoverticillatus. Proteins placed by automatic annotation (unreviewed entries).

Other members. Genes: lspA (EKH77_08040, A0A3Q9FVD2)

Pathway: lipoprotein biosynthesis (signal peptide cleavage) (protein modification) in Streptomyces luteoverticillatus.
